Fatty acid biosynthesis in Oryza rufipogon

Class: Lipid metabolism. Proteins placed by automatic annotation (unreviewed entries).

Member: 3-oxoacyl-[acyl-carrier-protein] reductase (EC 1.1.1.100). Genes: ORUFI02G18440 (A0A0E0NF86), ORUFI04G10750 (A0A0E0P814)
  a (3R)-hydroxyacyl-[ACP] + NADP(+) = a 3-oxoacyl-[ACP] + NADPH + H(+) [RHEA:17397]
Member: very-long-chain 3-oxoacyl-CoA synthase (EC 2.3.1.199). Genes: ORUFI03G08800 (A0A0E0NRP9), ORUFI03G10570 (A0A0E0NSD1), ORUFI05G28060 (A0A0E0PRD7), ORUFI06G21480 (A0A0E0PZT1), ORUFI10G02910 (A0A0E0QWG2), ORUFI11G19740 (A0A0E0RAC6)
  a very-long-chain acyl-CoA + malonyl-CoA + H(+) = a very-long-chain 3-oxoacyl-CoA + CO2 + CoA [RHEA:32727]
Member: very-long-chain (3R)-3-hydroxyacyl-CoA dehydratase (EC 4.2.1.134). Genes: ORUFI01G03340 (A0A0E0MRD4), ORUFI01G03350 (A0A0E0MRD5), ORUFI01G03360 (A0A0E0MRD8), ORUFI04G06700 (A0A0E0P6L0), ORUFI05G20510 (A0A0E0PNK0), ORUFI08G15330 (A0A0E0QIJ8)
  a very-long-chain (3R)-3-hydroxyacyl-CoA = a very-long-chain (2E)-enoyl-CoA + H2O [RHEA:45812]
Other members. Genes: ORUFI01G03380 (A0A0E0MRE0), ORUFI01G20460 (A0A0E0MXG3), ORUFI02G08030 (A0A0E0NBE8), ORUFI02G33040 (A0A0E0NKJ8), ORUFI02G38470 (A0A0E0NMP2), ORUFI03G04370 (A0A0E0NQ15), ORUFI03G05790 (A0A0E0NQK4), ORUFI03G20200 (A0A0E0NVV4), ORUFI03G20210 (A0A0E0NVV5), ORUFI04G00910 (A0A0E0P4L2), ORUFI06G10440 (A0A0E0PW26), ORUFI06G10480 (A0A0E0PW30), ORUFI06G10490 (A0A0E0PW31), ORUFI06G10520 (A0A0E0PW34), ORUFI09G07780 (A0A0E0QQB7), ORUFI09G18070 (A0A0E0QTZ2), ORUFI10G10520 (A0A0E0QZ50), ORUFI10G13710 (A0A0E0R0A2)
